Lipoprotein biosynthesis (N-acyl transfer) in Agromyces protaetiae

Class: Protein modification. Proteins placed by automatic annotation (unreviewed entries).

Member: apolipoprotein N-acyltransferase (EC 2.3.1.269). Genes: lnt (ET445_12520, A0A4P6FHM6)
  N-terminal S-1,2-diacyl-sn-glyceryl-L-cysteinyl-[lipoprotein] + a glycerophospholipid = N-acyl-S-1,2-diacyl-sn-glyceryl-L-cysteinyl-[lipoprotein] + a 2-acyl-sn-glycero-3-phospholipid + H(+) [RHEA:48228]
